Hexose metabolism in Aggregatibacter segnis ATCC 33393

Class: Carbohydrate metabolism. Proteins placed by automatic annotation (unreviewed entries).

Member: aldose 1-epimerase (EC 5.1.3.3). Genes: galM (HMPREF9064_0534, E6KWJ0)
  alpha-D-glucose = beta-D-glucose [RHEA:10264]
